# Secondary metabolism > terpenoids > isoprenyl diphosphate biosynthesis > isoprenyl diphosphate synthase (IDS)

Organism: Solanum lycopersicum
Source: MapMan bin assignment (PLAZA 5.0)

Genes assigned to this bin (6):
- GGPS2 (geranylgeranyl pyrophosphate synthase 2)
- GGPS (geranylgeranyl diphosphate synthase)
- Solyc11g011240.1
- LOC112940944 (geranylgeranyl pyrophosphate synthase, chloroplastic-like)
- LOC100037490 (geranylgeranyl pyrophosphate synthetase-like protein)
- LOC101249319 (geranylfarnesyl diphosphate synthase, chloroplastic-like)

Identifier: 9.1.3.3
Parent bin: Secondary metabolism > terpenoids > isoprenyl diphosphate biosynthesis
